CDP-diacylglycerol biosynthesis in Homoserinimonas hongtaonis

Class: Phospholipid metabolism. Proteins placed by automatic annotation (unreviewed entries).

Sub-pathway: CDP-diacylglycerol from sn-glycerol 3-phosphate
Step 3 of 3: phosphatidate cytidylyltransferase (EC 2.7.7.41). Genes: DF220_03715 (A0A2U1SZS8)
  a 1,2-diacyl-sn-glycero-3-phosphate + CTP + H(+) = a CDP-1,2-diacyl-sn-glycerol + diphosphate [RHEA:16229]
